Organism: Prochlorococcus marinus str. MIT 9211. Proteins placed by automatic annotation (unreviewed entries).

Sub-pathway: L-serine from 3-phospho-D-glycerate
Step 1 of 3: phosphoglycerate dehydrogenase (EC 1.1.1.95); 2-oxoglutarate reductase (EC 1.1.1.399). Genes: serA (P9211_14091, A9BBX8)
  (2R)-3-phosphoglycerate + NAD(+) = 3-phosphooxypyruvate + NADH + H(+) [RHEA:12641]
  (R)-2-hydroxyglutarate + NAD(+) = 2-oxoglutarate + NADH + H(+) [RHEA:49612]

Pathway: L-serine biosynthesis (amino-acid biosynthesis) in Prochlorococcus marinus str. MIT 9211.
